# Alanine, aspartate and glutamate metabolism - Dokdonella koreensis
KEGG pathway dko00250
Organism: Dokdonella koreensis (Prokaryotes > Bacteria > other Gammaproteobacteria > Dokdonella)
Projected from a reference pathway through KEGG orthologs, so not all of it need apply to this organism.
Class: Metabolism > Amino acid metabolism

Reactions:
- L-Glutamate <=> Ammonia + 2-Oxoglutarate. L-Glutamate + NAD+ + H2O <=> 2-Oxoglutarate + Ammonia + NADH + H+ (R00243, EC 1.4.1.2). Catalysed by glutamate dehydrogenase: I596_3317.
- L-Glutamate <=> Ammonia + 2-Oxoglutarate. L-Glutamate + NADP+ + H2O <=> 2-Oxoglutarate + Ammonia + NADPH + H+ (R00248, EC 1.4.1.13). Catalysed by glutamate synthase (NADPH) large chain: I596_2119; glutamate synthase (NADPH) small chain: I596_2120.
- L-Glutamine + 2-Oxoglutarate => L-Glutamate. 2 L-Glutamate + NADP+ <=> L-Glutamine + 2-Oxoglutarate + NADPH + H+ (R00114, EC 1.4.1.13). Catalysed by glutamate synthase (NADPH) large chain: I596_2119; glutamate synthase (NADPH) small chain: I596_2120.
- L-Glutamate => L-Glutamine. ATP + L-Glutamate + Ammonia <=> ADP + Orthophosphate + L-Glutamine (R00253, EC 6.3.1.2). Catalysed by glutamine synthetase: I596_3683.
- L-Glutamine => Ammonia + L-Glutamate. L-Glutamine + H2O <=> L-Glutamate + Ammonia (R00256, EC 6.3.5.5). Catalysed by carbamoyl-phosphate synthase large subunit: I596_1625; carbamoyl-phosphate synthase small subunit: I596_1623.
- L-Glutamine => Carbamoyl phosphate. 2 ATP + L-Glutamine + HCO3- + H2O <=> 2 ADP + Orthophosphate + L-Glutamate + Carbamoyl phosphate (R00575, EC 6.3.5.5). Catalysed by carbamoyl-phosphate synthase large subunit: I596_1625; carbamoyl-phosphate synthase small subunit: I596_1623.
- 2-Oxoglutaramate => 2-Oxoglutarate. 2-Oxoglutaramate + H2O <=> 2-Oxoglutarate + Ammonia (R00269, EC 3.5.1.3). Catalysed by omega-amidase: I596_1471.
- L-Glutamine => D-Glucosamine 6-phosphate. L-Glutamine + D-Fructose 6-phosphate <=> L-Glutamate + D-Glucosamine 6-phosphate (R00768, EC 2.6.1.16). Catalysed by glutamine---fructose-6-phosphate transaminase (isomerizing): I596_3042.
- L-Glutamine => 5-Phosphoribosylamine. 5-Phosphoribosylamine + Diphosphate + L-Glutamate <=> L-Glutamine + 5-Phospho-alpha-D-ribose 1-diphosphate + H2O (R01072, EC 2.4.2.14). Catalysed by amidophosphoribosyltransferase: I596_3185.
- (S)-1-Pyrroline-5-carboxylate <=> L-Glutamate. (S)-1-Pyrroline-5-carboxylate + NAD+ + 2 H2O <=> L-Glutamate + NADH + H+ (R00707, EC 1.2.1.88). Catalysed by RHH-type transcriptional regulator, proline utilization regulon repressor / proline dehydrogenase / delta 1-pyrroline-5-carboxylate dehydrogenase: I596_3085.
- (S)-1-Pyrroline-5-carboxylate <=> L-Glutamate. (S)-1-Pyrroline-5-carboxylate + NADP+ + 2 H2O <=> L-Glutamate + NADPH + H+ (R00708, EC 1.2.1.88). Catalysed by RHH-type transcriptional regulator, proline utilization regulon repressor / proline dehydrogenase / delta 1-pyrroline-5-carboxylate dehydrogenase: I596_3085.
- L-Alanine <=> Pyruvate. L-Alanine + 2-Oxoglutarate <=> Pyruvate + L-Glutamate (R00258, EC 2.6.1.2). Catalysed by alanine-synthesizing transaminase: I596_3793.
- Pyruvate => L-Alanine. L-Alanine + NAD+ + H2O <=> Pyruvate + Ammonia + NADH + H+ (R00396, EC 1.4.1.1). Catalysed by alanine dehydrogenase: I596_1821.
- L-Alanine => Pyruvate. L-Alanine + Glyoxylate <=> Pyruvate + Glycine (R00369, EC 2.6.1.44). Catalysed by alanine-glyoxylate transaminase / serine-glyoxylate transaminase / serine-pyruvate transaminase: I596_1563.
- 2-Oxosuccinamate => Oxaloacetate. 2-Oxosuccinamate + H2O <=> Oxaloacetate + Ammonia (R00348, EC 3.5.1.3). Catalysed by omega-amidase: I596_1471.
- L-Aspartate <=> Oxaloacetate. L-Aspartate + 2-Oxoglutarate <=> Oxaloacetate + L-Glutamate (R00355, EC 2.6.1.1). Catalysed by aspartate aminotransferase: I596_3075.
- L-Asparagine => L-Aspartate. L-Asparagine + H2O <=> L-Aspartate + Ammonia (R00485, EC 3.5.1.1). Catalysed by L-asparaginase: I596_2671; L-asparaginase / beta-aspartyl-peptidase: I596_471.
- L-Aspartate <=> L-Asparagine. ATP + L-Aspartate + L-Glutamine + H2O <=> AMP + Diphosphate + L-Asparagine + L-Glutamate (R00578, EC 6.3.5.4). Catalysed by asparagine synthase (glutamine-hydrolysing): I596_1144.
- L-Aspartate => N6-(1,2-Dicarboxyethyl)-AMP. GTP + IMP + L-Aspartate <=> GDP + Orthophosphate + N6-(1,2-Dicarboxyethyl)-AMP (R01135, EC 6.3.4.4). Catalysed by adenylosuccinate synthase: I596_1978.
- N6-(1,2-Dicarboxyethyl)-AMP => Fumarate. N6-(1,2-Dicarboxyethyl)-AMP <=> Fumarate + AMP (R01083, EC 4.3.2.2). Catalysed by adenylosuccinate lyase: I596_2550.
- L-Aspartate => N-Carbamoyl-L-aspartate. Carbamoyl phosphate + L-Aspartate <=> Orthophosphate + N-Carbamoyl-L-aspartate (R01397, EC 2.1.3.2). Catalysed by aspartate carbamoyltransferase catalytic subunit: I596_801.
- L-Aspartate => N-(L-Arginino)succinate. ATP + L-Citrulline + L-Aspartate <=> AMP + Diphosphate + N-(L-Arginino)succinate (R01954, EC 6.3.4.5). Catalysed by argininosuccinate synthase: I596_2175.
- N-(L-Arginino)succinate => Fumarate. N-(L-Arginino)succinate <=> Fumarate + L-Arginine (R01086, EC 4.3.2.1). Catalysed by argininosuccinate lyase: I596_2170.
